# Eucgr.K03266 targets (part 1 of 2)

Organism: Eucalyptus grandis
Source: PlantRegMap
Method: promoter scan with the factor's binding motif, no further support

Genes with the motif in their promoter (3801):
Eucgr.A00006, Eucgr.A00017, Eucgr.A00019, Eucgr.A00036, Eucgr.A00045, Eucgr.A00052, Eucgr.A00080, Eucgr.A00084, Eucgr.A00085, Eucgr.A00094, Eucgr.A00119, Eucgr.A00153, Eucgr.A00192, Eucgr.A00193, Eucgr.A00211, Eucgr.A00213, Eucgr.A00239, Eucgr.A00241, Eucgr.A00246, Eucgr.A00248, Eucgr.A00249, Eucgr.A00253, Eucgr.A00272, Eucgr.A00280, Eucgr.A00296,
Eucgr.A00307, Eucgr.A00308, Eucgr.A00349, Eucgr.A00353, Eucgr.A00379, Eucgr.A00387, Eucgr.A00396, Eucgr.A00397, Eucgr.A00408, Eucgr.A00412, Eucgr.A00422, Eucgr.A00426, Eucgr.A00427, Eucgr.A00428, Eucgr.A00439, Eucgr.A00491, Eucgr.A00493, Eucgr.A00496, Eucgr.A00504, Eucgr.A00517, Eucgr.A00520, Eucgr.A00543, Eucgr.A00544, Eucgr.A00547, Eucgr.A00557,
Eucgr.A00607, Eucgr.A00615, Eucgr.A00626, Eucgr.A00642, Eucgr.A00645, Eucgr.A00650, Eucgr.A00693, Eucgr.A00699, Eucgr.A00708, Eucgr.A00717, Eucgr.A00733, Eucgr.A00794, Eucgr.A00798, Eucgr.A00816, Eucgr.A00828, Eucgr.A00833, Eucgr.A00850, Eucgr.A00855, Eucgr.A00858, Eucgr.A00890, Eucgr.A00891, Eucgr.A00903, Eucgr.A00905, Eucgr.A00906, Eucgr.A00908,
Eucgr.A00921, Eucgr.A00949, Eucgr.A00951, Eucgr.A00964, Eucgr.A00975, Eucgr.A00983, Eucgr.A00993, Eucgr.A01003, Eucgr.A01004, Eucgr.A01046, Eucgr.A01050, Eucgr.A01057, Eucgr.A01071, Eucgr.A01087, Eucgr.A01088, Eucgr.A01091, Eucgr.A01096, Eucgr.A01097, Eucgr.A01105, Eucgr.A01122, Eucgr.A01143, Eucgr.A01152, Eucgr.A01160, Eucgr.A01177, Eucgr.A01204,
Eucgr.A01212, Eucgr.A01217, Eucgr.A01269, Eucgr.A01283, Eucgr.A01285, Eucgr.A01292, Eucgr.A01301, Eucgr.A01317, Eucgr.A01322, Eucgr.A01357, Eucgr.A01365, Eucgr.A01374, Eucgr.A01381, Eucgr.A01383, Eucgr.A01384, Eucgr.A01410, Eucgr.A01430, Eucgr.A01438, Eucgr.A01443, Eucgr.A01448, Eucgr.A01463, Eucgr.A01471, Eucgr.A01488, Eucgr.A01491, Eucgr.A01496,
Eucgr.A01513, Eucgr.A01527, Eucgr.A01542, Eucgr.A01557, Eucgr.A01566, Eucgr.A01567, Eucgr.A01570, Eucgr.A01571, Eucgr.A01576, Eucgr.A01582, Eucgr.A01589, Eucgr.A01599, Eucgr.A01600, Eucgr.A01602, Eucgr.A01604, Eucgr.A01649, Eucgr.A01652, Eucgr.A01653, Eucgr.A01654, Eucgr.A01695, Eucgr.A01709, Eucgr.A01710, Eucgr.A01775, Eucgr.A01782, Eucgr.A01784,
Eucgr.A01789, Eucgr.A01814, Eucgr.A01818, Eucgr.A01825, Eucgr.A01827, Eucgr.A01834, Eucgr.A01845, Eucgr.A01848, Eucgr.A01865, Eucgr.A01886, Eucgr.A01888, Eucgr.A01914, Eucgr.A01918, Eucgr.A01942, Eucgr.A01948, Eucgr.A01960, Eucgr.A01980, Eucgr.A02006, Eucgr.A02018, Eucgr.A02021, Eucgr.A02024, Eucgr.A02036, Eucgr.A02050, Eucgr.A02069, Eucgr.A02070,
Eucgr.A02089, Eucgr.A02125, Eucgr.A02127, Eucgr.A02131, Eucgr.A02133, Eucgr.A02144, Eucgr.A02149, Eucgr.A02151, Eucgr.A02156, Eucgr.A02168, Eucgr.A02170, Eucgr.A02178, Eucgr.A02184, Eucgr.A02220, Eucgr.A02241, Eucgr.A02249, Eucgr.A02267, Eucgr.A02275, Eucgr.A02277, Eucgr.A02287, Eucgr.A02292, Eucgr.A02295, Eucgr.A02298, Eucgr.A02302, Eucgr.A02337,
Eucgr.A02342, Eucgr.A02345, Eucgr.A02346, Eucgr.A02369, Eucgr.A02370, Eucgr.A02371, Eucgr.A02378, Eucgr.A02400, Eucgr.A02413, Eucgr.A02418, Eucgr.A02426, Eucgr.A02431, Eucgr.A02433, Eucgr.A02443, Eucgr.A02451, Eucgr.A02507, Eucgr.A02510, Eucgr.A02558, Eucgr.A02560, Eucgr.A02575, Eucgr.A02593, Eucgr.A02595, Eucgr.A02601, Eucgr.A02602, Eucgr.A02614,
Eucgr.A02642, Eucgr.A02646, Eucgr.A02654, Eucgr.A02655, Eucgr.A02657, Eucgr.A02660, Eucgr.A02663, Eucgr.A02672, Eucgr.A02686, Eucgr.A02693, Eucgr.A02707, Eucgr.A02708, Eucgr.A02709, Eucgr.A02712, Eucgr.A02718, Eucgr.A02719, Eucgr.A02725, Eucgr.A02732, Eucgr.A02743, Eucgr.A02749, Eucgr.A02753, Eucgr.A02755, Eucgr.A02758, Eucgr.A02767, Eucgr.A02773,
Eucgr.A02778, Eucgr.A02787, Eucgr.A02804, Eucgr.A02805, Eucgr.A02807, Eucgr.A02817, Eucgr.A02820, Eucgr.A02825, Eucgr.A02839, Eucgr.A02865, Eucgr.A02867, Eucgr.A02874, Eucgr.A02875, Eucgr.A02879, Eucgr.A02885, Eucgr.A02886, Eucgr.A02926, Eucgr.A02933, Eucgr.A02948, Eucgr.A02966, Eucgr.A02977, Eucgr.A02986, Eucgr.A02987, Eucgr.A02993, Eucgr.B00031,
Eucgr.B00032, Eucgr.B00039, Eucgr.B00042, Eucgr.B00053, Eucgr.B00058, Eucgr.B00068, Eucgr.B00088, Eucgr.B00108, Eucgr.B00111, Eucgr.B00139, Eucgr.B00140, Eucgr.B00141, Eucgr.B00148, Eucgr.B00149, Eucgr.B00158, Eucgr.B00160, Eucgr.B00165, Eucgr.B00166, Eucgr.B00167, Eucgr.B00171, Eucgr.B00174, Eucgr.B00176, Eucgr.B00217, Eucgr.B00224, Eucgr.B00226,
Eucgr.B00227, Eucgr.B00238, Eucgr.B00246, Eucgr.B00251, Eucgr.B00255, Eucgr.B00260, Eucgr.B00284, Eucgr.B00288, Eucgr.B00292, Eucgr.B00309, Eucgr.B00321, Eucgr.B00333, Eucgr.B00338, Eucgr.B00340, Eucgr.B00351, Eucgr.B00356, Eucgr.B00358, Eucgr.B00380, Eucgr.B00382, Eucgr.B00389, Eucgr.B00398, Eucgr.B00432, Eucgr.B00461, Eucgr.B00467, Eucgr.B00489,
Eucgr.B00510, Eucgr.B00512, Eucgr.B00520, Eucgr.B00531, Eucgr.B00532, Eucgr.B00533, Eucgr.B00534, Eucgr.B00537, Eucgr.B00568, Eucgr.B00575, Eucgr.B00579, Eucgr.B00586, Eucgr.B00587, Eucgr.B00624, Eucgr.B00627, Eucgr.B00630, Eucgr.B00635, Eucgr.B00636, Eucgr.B00638, Eucgr.B00644, Eucgr.B00649, Eucgr.B00651, Eucgr.B00655, Eucgr.B00656, Eucgr.B00665,
Eucgr.B00667, Eucgr.B00682, Eucgr.B00692, Eucgr.B00695, Eucgr.B00706, Eucgr.B00711, Eucgr.B00712, Eucgr.B00716, Eucgr.B00723, Eucgr.B00734, Eucgr.B00736, Eucgr.B00742, Eucgr.B00779, Eucgr.B00789, Eucgr.B00805, Eucgr.B00809, Eucgr.B00826, Eucgr.B00830, Eucgr.B00831, Eucgr.B00838, Eucgr.B00841, Eucgr.B00843, Eucgr.B00853, Eucgr.B00857, Eucgr.B00875,
Eucgr.B00877, Eucgr.B00883, Eucgr.B00886, Eucgr.B00887, Eucgr.B00931, Eucgr.B00948, Eucgr.B00957, Eucgr.B00982, Eucgr.B00999, Eucgr.B01002, Eucgr.B01028, Eucgr.B01030, Eucgr.B01036, Eucgr.B01053, Eucgr.B01079, Eucgr.B01082, Eucgr.B01091, Eucgr.B01100, Eucgr.B01105, Eucgr.B01122, Eucgr.B01130, Eucgr.B01151, Eucgr.B01163, Eucgr.B01185, Eucgr.B01188,
Eucgr.B01214, Eucgr.B01217, Eucgr.B01228, Eucgr.B01260, Eucgr.B01277, Eucgr.B01278, Eucgr.B01280, Eucgr.B01284, Eucgr.B01291, Eucgr.B01294, Eucgr.B01312, Eucgr.B01318, Eucgr.B01323, Eucgr.B01324, Eucgr.B01358, Eucgr.B01359, Eucgr.B01375, Eucgr.B01385, Eucgr.B01387, Eucgr.B01399, Eucgr.B01416, Eucgr.B01423, Eucgr.B01442, Eucgr.B01450, Eucgr.B01459,
Eucgr.B01460, Eucgr.B01484, Eucgr.B01491, Eucgr.B01492, Eucgr.B01496, Eucgr.B01515, Eucgr.B01517, Eucgr.B01526, Eucgr.B01527, Eucgr.B01541, Eucgr.B01543, Eucgr.B01552, Eucgr.B01553, Eucgr.B01571, Eucgr.B01580, Eucgr.B01581, Eucgr.B01588, Eucgr.B01592, Eucgr.B01623, Eucgr.B01626, Eucgr.B01634, Eucgr.B01665, Eucgr.B01666, Eucgr.B01696, Eucgr.B01722,
Eucgr.B01726, Eucgr.B01733, Eucgr.B01737, Eucgr.B01769, Eucgr.B01773, Eucgr.B01830, Eucgr.B01905, Eucgr.B01913, Eucgr.B01916, Eucgr.B01946, Eucgr.B01949, Eucgr.B01965, Eucgr.B01968, Eucgr.B01988, Eucgr.B01999, Eucgr.B02027, Eucgr.B02066, Eucgr.B02109, Eucgr.B02112, Eucgr.B02114, Eucgr.B02115, Eucgr.B02116, Eucgr.B02120, Eucgr.B02133, Eucgr.B02136,
Eucgr.B02158, Eucgr.B02192, Eucgr.B02198, Eucgr.B02210, Eucgr.B02221, Eucgr.B02234, Eucgr.B02247, Eucgr.B02267, Eucgr.B02268, Eucgr.B02271, Eucgr.B02272, Eucgr.B02275, Eucgr.B02282, Eucgr.B02292, Eucgr.B02312, Eucgr.B02320, Eucgr.B02328, Eucgr.B02352, Eucgr.B02370, Eucgr.B02382, Eucgr.B02388, Eucgr.B02395, Eucgr.B02396, Eucgr.B02397, Eucgr.B02408,
Eucgr.B02410, Eucgr.B02429, Eucgr.B02431, Eucgr.B02443, Eucgr.B02444, Eucgr.B02467, Eucgr.B02478, Eucgr.B02509, Eucgr.B02528, Eucgr.B02530, Eucgr.B02562, Eucgr.B02589, Eucgr.B02593, Eucgr.B02596, Eucgr.B02623, Eucgr.B02659, Eucgr.B02662, Eucgr.B02683, Eucgr.B02694, Eucgr.B02722, Eucgr.B02727, Eucgr.B02736, Eucgr.B02750, Eucgr.B02760, Eucgr.B02766,
Eucgr.B02770, Eucgr.B02778, Eucgr.B02787, Eucgr.B02811, Eucgr.B02815, Eucgr.B02829, Eucgr.B02854, Eucgr.B02870, Eucgr.B02879, Eucgr.B02883, Eucgr.B02899, Eucgr.B02902, Eucgr.B02912, Eucgr.B02943, Eucgr.B02944, Eucgr.B02947, Eucgr.B02953, Eucgr.B02984, Eucgr.B03007, Eucgr.B03029, Eucgr.B03051, Eucgr.B03053, Eucgr.B03054, Eucgr.B03067, Eucgr.B03069,
Eucgr.B03084, Eucgr.B03089, Eucgr.B03093, Eucgr.B03095, Eucgr.B03111, Eucgr.B03129, Eucgr.B03142, Eucgr.B03144, Eucgr.B03146, Eucgr.B03148, Eucgr.B03160, Eucgr.B03161, Eucgr.B03168, Eucgr.B03170, Eucgr.B03175, Eucgr.B03183, Eucgr.B03200, Eucgr.B03203, Eucgr.B03206, Eucgr.B03235, Eucgr.B03236, Eucgr.B03237, Eucgr.B03275, Eucgr.B03288, Eucgr.B03293,
Eucgr.B03297, Eucgr.B03317, Eucgr.B03328, Eucgr.B03333, Eucgr.B03336, Eucgr.B03343, Eucgr.B03358, Eucgr.B03375, Eucgr.B03380, Eucgr.B03382, Eucgr.B03405, Eucgr.B03413, Eucgr.B03415, Eucgr.B03427, Eucgr.B03434, Eucgr.B03435, Eucgr.B03437, Eucgr.B03445, Eucgr.B03454, Eucgr.B03462, Eucgr.B03486, Eucgr.B03487, Eucgr.B03545, Eucgr.B03553, Eucgr.B03567,
Eucgr.B03574, Eucgr.B03583, Eucgr.B03586, Eucgr.B03588, Eucgr.B03600, Eucgr.B03603, Eucgr.B03636, Eucgr.B03639, Eucgr.B03642, Eucgr.B03667, Eucgr.B03678, Eucgr.B03679, Eucgr.B03681, Eucgr.B03691, Eucgr.B03693, Eucgr.B03706, Eucgr.B03710, Eucgr.B03711, Eucgr.B03727, Eucgr.B03730, Eucgr.B03745, Eucgr.B03747, Eucgr.B03749, Eucgr.B03770, Eucgr.B03778,
Eucgr.B03789, Eucgr.B03810, Eucgr.B03815, Eucgr.B03822, Eucgr.B03825, Eucgr.B03832, Eucgr.B03837, Eucgr.B03852, Eucgr.B03872, Eucgr.B03891, Eucgr.B03893, Eucgr.B03908, Eucgr.B03909, Eucgr.B03923, Eucgr.B03925, Eucgr.B03934, Eucgr.B03939, Eucgr.B03949, Eucgr.B03961, Eucgr.B03962, Eucgr.B03967, Eucgr.B03974, Eucgr.B03977, Eucgr.B03981, Eucgr.B04010,
Eucgr.B04011, Eucgr.B04021, Eucgr.B04026, Eucgr.C00007, Eucgr.C00008, Eucgr.C00026, Eucgr.C00058, Eucgr.C00064, Eucgr.C00068, Eucgr.C00072, Eucgr.C00100, Eucgr.C00104, Eucgr.C00113, Eucgr.C00129, Eucgr.C00132, Eucgr.C00157, Eucgr.C00189, Eucgr.C00197, Eucgr.C00228, Eucgr.C00238, Eucgr.C00279, Eucgr.C00281, Eucgr.C00284, Eucgr.C00299, Eucgr.C00319,
Eucgr.C00335, Eucgr.C00357, Eucgr.C00360, Eucgr.C00367, Eucgr.C00384, Eucgr.C00403, Eucgr.C00455, Eucgr.C00480, Eucgr.C00482, Eucgr.C00484, Eucgr.C00488, Eucgr.C00496, Eucgr.C00512, Eucgr.C00530, Eucgr.C00551, Eucgr.C00559, Eucgr.C00569, Eucgr.C00570, Eucgr.C00579, Eucgr.C00583, Eucgr.C00596, Eucgr.C00599, Eucgr.C00613, Eucgr.C00617, Eucgr.C00621,
Eucgr.C00634, Eucgr.C00642, Eucgr.C00648, Eucgr.C00654, Eucgr.C00657, Eucgr.C00660, Eucgr.C00663, Eucgr.C00669, Eucgr.C00670, Eucgr.C00674, Eucgr.C00683, Eucgr.C00701, Eucgr.C00715, Eucgr.C00731, Eucgr.C00742, Eucgr.C00770, Eucgr.C00771, Eucgr.C00779, Eucgr.C00780, Eucgr.C00788, Eucgr.C00792, Eucgr.C00797, Eucgr.C00809, Eucgr.C00810, Eucgr.C00812,
Eucgr.C00814, Eucgr.C00846, Eucgr.C00851, Eucgr.C00863, Eucgr.C00872, Eucgr.C00887, Eucgr.C00904, Eucgr.C00905, Eucgr.C00965, Eucgr.C00983, Eucgr.C00995, Eucgr.C00996, Eucgr.C00999, Eucgr.C01011, Eucgr.C01020, Eucgr.C01044, Eucgr.C01050, Eucgr.C01055, Eucgr.C01076, Eucgr.C01085, Eucgr.C01086, Eucgr.C01107, Eucgr.C01112, Eucgr.C01117, Eucgr.C01121,
Eucgr.C01156, Eucgr.C01164, Eucgr.C01176, Eucgr.C01177, Eucgr.C01179, Eucgr.C01201, Eucgr.C01203, Eucgr.C01204, Eucgr.C01208, Eucgr.C01209, Eucgr.C01214, Eucgr.C01216, Eucgr.C01233, Eucgr.C01234, Eucgr.C01258, Eucgr.C01260, Eucgr.C01264, Eucgr.C01265, Eucgr.C01266, Eucgr.C01271, Eucgr.C01277, Eucgr.C01278, Eucgr.C01300, Eucgr.C01302, Eucgr.C01353,
Eucgr.C01362, Eucgr.C01396, Eucgr.C01400, Eucgr.C01405, Eucgr.C01410, Eucgr.C01413, Eucgr.C01418, Eucgr.C01422, Eucgr.C01428, Eucgr.C01440, Eucgr.C01445, Eucgr.C01446, Eucgr.C01451, Eucgr.C01516, Eucgr.C01536, Eucgr.C01537, Eucgr.C01558, Eucgr.C01569, Eucgr.C01581, Eucgr.C01586, Eucgr.C01632, Eucgr.C01639, Eucgr.C01653, Eucgr.C01665, Eucgr.C01671,
Eucgr.C01687, Eucgr.C01699, Eucgr.C01715, Eucgr.C01745, Eucgr.C01762, Eucgr.C01764, Eucgr.C01785, Eucgr.C01788, Eucgr.C01805, Eucgr.C01810, Eucgr.C01817, Eucgr.C01885, Eucgr.C01889, Eucgr.C01891, Eucgr.C01894, Eucgr.C01947, Eucgr.C01995, Eucgr.C02014, Eucgr.C02015, Eucgr.C02062, Eucgr.C02092, Eucgr.C02101, Eucgr.C02103, Eucgr.C02104, Eucgr.C02125,
Eucgr.C02128, Eucgr.C02137, Eucgr.C02143, Eucgr.C02144, Eucgr.C02149, Eucgr.C02152, Eucgr.C02158, Eucgr.C02172, Eucgr.C02178, Eucgr.C02179, Eucgr.C02180, Eucgr.C02184, Eucgr.C02185, Eucgr.C02205, Eucgr.C02216, Eucgr.C02218, Eucgr.C02251, Eucgr.C02260, Eucgr.C02261, Eucgr.C02263, Eucgr.C02291, Eucgr.C02307, Eucgr.C02320, Eucgr.C02323, Eucgr.C02330,
Eucgr.C02340, Eucgr.C02346, Eucgr.C02362, Eucgr.C02364, Eucgr.C02393, Eucgr.C02423, Eucgr.C02439, Eucgr.C02463, Eucgr.C02482, Eucgr.C02495, Eucgr.C02501, Eucgr.C02504, Eucgr.C02506, Eucgr.C02511, Eucgr.C02521, Eucgr.C02537, Eucgr.C02545, Eucgr.C02595, Eucgr.C02600, Eucgr.C02605, Eucgr.C02621, Eucgr.C02629, Eucgr.C02659, Eucgr.C02663, Eucgr.C02666,
Eucgr.C02674, Eucgr.C02679, Eucgr.C02681, Eucgr.C02687, Eucgr.C02733, Eucgr.C02735, Eucgr.C02744, Eucgr.C02765, Eucgr.C02766, Eucgr.C02768, Eucgr.C02776, Eucgr.C02777, Eucgr.C02789, Eucgr.C02790, Eucgr.C02812, Eucgr.C02841, Eucgr.C02859, Eucgr.C02875, Eucgr.C02888, Eucgr.C02889, Eucgr.C02899, Eucgr.C02902, Eucgr.C02905, Eucgr.C02935, Eucgr.C02985,
Eucgr.C03004, Eucgr.C03009, Eucgr.C03026, Eucgr.C03042, Eucgr.C03069, Eucgr.C03074, Eucgr.C03075, Eucgr.C03078, Eucgr.C03167, Eucgr.C03169, Eucgr.C03172, Eucgr.C03174, Eucgr.C03180, Eucgr.C03191, Eucgr.C03193, Eucgr.C03195, Eucgr.C03261, Eucgr.C03289, Eucgr.C03291, Eucgr.C03325, Eucgr.C03361, Eucgr.C03408, Eucgr.C03415, Eucgr.C03417, Eucgr.C03424,
Eucgr.C03437, Eucgr.C03441, Eucgr.C03474, Eucgr.C03478, Eucgr.C03541, Eucgr.C03613, Eucgr.C03620, Eucgr.C03655, Eucgr.C03660, Eucgr.C03665, Eucgr.C03666, Eucgr.C03692, Eucgr.C03697, Eucgr.C03704, Eucgr.C03706, Eucgr.C03712, Eucgr.C03716, Eucgr.C03729, Eucgr.C03730, Eucgr.C03734, Eucgr.C03762, Eucgr.C03781, Eucgr.C03787, Eucgr.C03793, Eucgr.C03794,
Eucgr.C03804, Eucgr.C03820, Eucgr.C03823, Eucgr.C03835, Eucgr.C03842, Eucgr.C03857, Eucgr.C03920, Eucgr.C03941, Eucgr.C03943, Eucgr.C03952, Eucgr.C03980, Eucgr.C03982, Eucgr.C04005, Eucgr.C04009, Eucgr.C04020, Eucgr.C04030, Eucgr.C04031, Eucgr.C04063, Eucgr.C04088, Eucgr.C04091, Eucgr.C04132, Eucgr.C04135, Eucgr.C04138, Eucgr.C04151, Eucgr.C04156,
Eucgr.C04159, Eucgr.C04171, Eucgr.C04180, Eucgr.C04183, Eucgr.C04216, Eucgr.C04218, Eucgr.C04220, Eucgr.C04240, Eucgr.C04259, Eucgr.C04260, Eucgr.C04266, Eucgr.C04268, Eucgr.C04269, Eucgr.C04376, Eucgr.C04381, Eucgr.C04384, Eucgr.C04409, Eucgr.D00002, Eucgr.D00013, Eucgr.D00016, Eucgr.D00055, Eucgr.D00059, Eucgr.D00103, Eucgr.D00111, Eucgr.D00126,
Eucgr.D00136, Eucgr.D00156, Eucgr.D00164, Eucgr.D00166, Eucgr.D00185, Eucgr.D00188, Eucgr.D00189, Eucgr.D00191, Eucgr.D00196, Eucgr.D00243, Eucgr.D00282, Eucgr.D00300, Eucgr.D00302, Eucgr.D00305, Eucgr.D00323, Eucgr.D00412, Eucgr.D00416, Eucgr.D00418, Eucgr.D00426, Eucgr.D00428, Eucgr.D00431, Eucgr.D00434, Eucgr.D00468, Eucgr.D00511, Eucgr.D00571,
Eucgr.D00578, Eucgr.D00582, Eucgr.D00599, Eucgr.D00600, Eucgr.D00602, Eucgr.D00607, Eucgr.D00627, Eucgr.D00628, Eucgr.D00632, Eucgr.D00634, Eucgr.D00643, Eucgr.D00684, Eucgr.D00685, Eucgr.D00697, Eucgr.D00705, Eucgr.D00714, Eucgr.D00718, Eucgr.D00738, Eucgr.D00813, Eucgr.D00815, Eucgr.D00818, Eucgr.D00821, Eucgr.D00842, Eucgr.D00875, Eucgr.D00909,
Eucgr.D00956, Eucgr.D00965, Eucgr.D00967, Eucgr.D00975, Eucgr.D00977, Eucgr.D01010, Eucgr.D01043, Eucgr.D01046, Eucgr.D01093, Eucgr.D01095, Eucgr.D01124, Eucgr.D01128, Eucgr.D01138, Eucgr.D01139, Eucgr.D01170, Eucgr.D01183, Eucgr.D01199, Eucgr.D01216, Eucgr.D01222, Eucgr.D01232, Eucgr.D01235, Eucgr.D01249, Eucgr.D01301, Eucgr.D01302, Eucgr.D01308,
Eucgr.D01324, Eucgr.D01334, Eucgr.D01353, Eucgr.D01354, Eucgr.D01355, Eucgr.D01359, Eucgr.D01365, Eucgr.D01366, Eucgr.D01375, Eucgr.D01382, Eucgr.D01395, Eucgr.D01401, Eucgr.D01414, Eucgr.D01416, Eucgr.D01422, Eucgr.D01425, Eucgr.D01426, Eucgr.D01443, Eucgr.D01457, Eucgr.D01466, Eucgr.D01500, Eucgr.D01519, Eucgr.D01533, Eucgr.D01599, Eucgr.D01618,
Eucgr.D01624, Eucgr.D01626, Eucgr.D01642, Eucgr.D01662, Eucgr.D01664, Eucgr.D01674, Eucgr.D01680, Eucgr.D01688, Eucgr.D01704, Eucgr.D01712, Eucgr.D01713, Eucgr.D01714, Eucgr.D01725, Eucgr.D01749, Eucgr.D01751, Eucgr.D01761, Eucgr.D01776, Eucgr.D01779, Eucgr.D01802, Eucgr.D01803, Eucgr.D01808, Eucgr.D01844, Eucgr.D01851, Eucgr.D01867, Eucgr.D01883,
Eucgr.D01909, Eucgr.D01911, Eucgr.D01927, Eucgr.D01936, Eucgr.D01940, Eucgr.D01947, Eucgr.D01952, Eucgr.D01966, Eucgr.D01979, Eucgr.D02048, Eucgr.D02052, Eucgr.D02066, Eucgr.D02067, Eucgr.D02070, Eucgr.D02100, Eucgr.D02104, Eucgr.D02124, Eucgr.D02138, Eucgr.D02139, Eucgr.D02148, Eucgr.D02181, Eucgr.D02199, Eucgr.D02201, Eucgr.D02203, Eucgr.D02205,
Eucgr.D02208, Eucgr.D02211, Eucgr.D02215, Eucgr.D02224, Eucgr.D02246, Eucgr.D02247, Eucgr.D02267, Eucgr.D02277, Eucgr.D02283, Eucgr.D02286, Eucgr.D02299, Eucgr.D02326, Eucgr.D02331, Eucgr.D02348, Eucgr.D02366, Eucgr.D02372, Eucgr.D02373, Eucgr.D02379, Eucgr.D02382, Eucgr.D02386, Eucgr.D02430, Eucgr.D02432, Eucgr.D02443, Eucgr.D02444, Eucgr.D02450,
Eucgr.D02464, Eucgr.D02468, Eucgr.D02477, Eucgr.D02481, Eucgr.D02483, Eucgr.D02485, Eucgr.D02493, Eucgr.D02494, Eucgr.D02498, Eucgr.D02502, Eucgr.D02509, Eucgr.D02511, Eucgr.D02512, Eucgr.D02526, Eucgr.D02528, Eucgr.D02536, Eucgr.D02539, Eucgr.D02553, Eucgr.D02561, Eucgr.D02578, Eucgr.D02582, Eucgr.D02585, Eucgr.D02589, Eucgr.D02593, Eucgr.D02596,
Eucgr.D02602, Eucgr.D02603, Eucgr.D02641, Eucgr.E00010, Eucgr.E00027, Eucgr.E00044, Eucgr.E00051, Eucgr.E00081, Eucgr.E00096, Eucgr.E00098, Eucgr.E00113, Eucgr.E00158, Eucgr.E00173, Eucgr.E00174, Eucgr.E00180, Eucgr.E00190, Eucgr.E00198, Eucgr.E00226, Eucgr.E00228, Eucgr.E00235, Eucgr.E00244, Eucgr.E00250, Eucgr.E00268, Eucgr.E00269, Eucgr.E00271,
Eucgr.E00280, Eucgr.E00282, Eucgr.E00290, Eucgr.E00291, Eucgr.E00292, Eucgr.E00293, Eucgr.E00325, Eucgr.E00332, Eucgr.E00333, Eucgr.E00334, Eucgr.E00346, Eucgr.E00349, Eucgr.E00353, Eucgr.E00372, Eucgr.E00397, Eucgr.E00401, Eucgr.E00405, Eucgr.E00410, Eucgr.E00424, Eucgr.E00425, Eucgr.E00434, Eucgr.E00435, Eucgr.E00454, Eucgr.E00455, Eucgr.E00456,
Eucgr.E00457, Eucgr.E00459, Eucgr.E00492, Eucgr.E00496, Eucgr.E00513, Eucgr.E00519, Eucgr.E00526, Eucgr.E00532, Eucgr.E00536, Eucgr.E00539, Eucgr.E00540, Eucgr.E00547, Eucgr.E00550, Eucgr.E00552, Eucgr.E00554, Eucgr.E00572, Eucgr.E00577, Eucgr.E00578, Eucgr.E00593, Eucgr.E00598, Eucgr.E00619, Eucgr.E00626, Eucgr.E00630, Eucgr.E00637, Eucgr.E00642,
Eucgr.E00646, Eucgr.E00650, Eucgr.E00655, Eucgr.E00656, Eucgr.E00679, Eucgr.E00752, Eucgr.E00782, Eucgr.E00783, Eucgr.E00793, Eucgr.E00818, Eucgr.E00832, Eucgr.E00854, Eucgr.E00877, Eucgr.E00882, Eucgr.E00900, Eucgr.E00978, Eucgr.E00998, Eucgr.E01003, Eucgr.E01030, Eucgr.E01036, Eucgr.E01038, Eucgr.E01051, Eucgr.E01055, Eucgr.E01070, Eucgr.E01073,
Eucgr.E01087, Eucgr.E01095, Eucgr.E01106, Eucgr.E01117, Eucgr.E01129, Eucgr.E01132, Eucgr.E01138, Eucgr.E01146, Eucgr.E01151, Eucgr.E01172, Eucgr.E01174, Eucgr.E01176, Eucgr.E01178, Eucgr.E01180, Eucgr.E01185, Eucgr.E01190, Eucgr.E01201, Eucgr.E01205, Eucgr.E01206, Eucgr.E01207, Eucgr.E01243, Eucgr.E01246, Eucgr.E01273, Eucgr.E01289, Eucgr.E01322,
Eucgr.E01326, Eucgr.E01328, Eucgr.E01335, Eucgr.E01337, Eucgr.E01341, Eucgr.E01342, Eucgr.E01346, Eucgr.E01348, Eucgr.E01350, Eucgr.E01357, Eucgr.E01365, Eucgr.E01413, Eucgr.E01414, Eucgr.E01417, Eucgr.E01423, Eucgr.E01427, Eucgr.E01444, Eucgr.E01476, Eucgr.E01487, Eucgr.E01496, Eucgr.E01497, Eucgr.E01513, Eucgr.E01545, Eucgr.E01546, Eucgr.E01549,
Eucgr.E01551, Eucgr.E01578, Eucgr.E01579, Eucgr.E01589, Eucgr.E01659, Eucgr.E01678, Eucgr.E01695, Eucgr.E01703, Eucgr.E01704, Eucgr.E01707, Eucgr.E01709, Eucgr.E01713, Eucgr.E01716, Eucgr.E01726, Eucgr.E01740, Eucgr.E01754, Eucgr.E01755, Eucgr.E01768, Eucgr.E01773, Eucgr.E01774, Eucgr.E01777, Eucgr.E01790, Eucgr.E01832, Eucgr.E01893, Eucgr.E01894,
Eucgr.E01900, Eucgr.E01901, Eucgr.E01902, Eucgr.E01903, Eucgr.E01904, Eucgr.E01907, Eucgr.E01911, Eucgr.E01917, Eucgr.E01923, Eucgr.E01924, Eucgr.E01964, Eucgr.E01970, Eucgr.E01982, Eucgr.E02010, Eucgr.E02013, Eucgr.E02024, Eucgr.E02033, Eucgr.E02046, Eucgr.E02047, Eucgr.E02050, Eucgr.E02052, Eucgr.E02053, Eucgr.E02057, Eucgr.E02060, Eucgr.E02080,
Eucgr.E02081, Eucgr.E02122, Eucgr.E02128, Eucgr.E02173, Eucgr.E02205, Eucgr.E02239, Eucgr.E02330, Eucgr.E02360, Eucgr.E02385, Eucgr.E02387, Eucgr.E02397, Eucgr.E02414, Eucgr.E02416, Eucgr.E02430, Eucgr.E02431, Eucgr.E02433, Eucgr.E02434, Eucgr.E02462, Eucgr.E02466, Eucgr.E02467, Eucgr.E02469, Eucgr.E02470, Eucgr.E02475, Eucgr.E02481, Eucgr.E02491,
Eucgr.E02492, Eucgr.E02495, Eucgr.E02496, Eucgr.E02546, Eucgr.E02548, Eucgr.E02550, Eucgr.E02566, Eucgr.E02579, Eucgr.E02605, Eucgr.E02654, Eucgr.E02673, Eucgr.E02757, Eucgr.E02765, Eucgr.E02787, Eucgr.E02789, Eucgr.E02797, Eucgr.E02802, Eucgr.E02843, Eucgr.E02846, Eucgr.E02848, Eucgr.E02852, Eucgr.E02856, Eucgr.E02898, Eucgr.E02911, Eucgr.E02934,
Eucgr.E02936, Eucgr.E02952, Eucgr.E02954, Eucgr.E03010, Eucgr.E03071, Eucgr.E03077, Eucgr.E03084, Eucgr.E03085, Eucgr.E03092, Eucgr.E03097, Eucgr.E03114, Eucgr.E03117, Eucgr.E03123, Eucgr.E03165, Eucgr.E03166, Eucgr.E03170, Eucgr.E03184, Eucgr.E03194, Eucgr.E03196, Eucgr.E03203, Eucgr.E03241, Eucgr.E03242, Eucgr.E03244, Eucgr.E03248, Eucgr.E03252,
Eucgr.E03258, Eucgr.E03259, Eucgr.E03276, Eucgr.E03277, Eucgr.E03280, Eucgr.E03283, Eucgr.E03284, Eucgr.E03287, Eucgr.E03304, Eucgr.E03305, Eucgr.E03308, Eucgr.E03310, Eucgr.E03316, Eucgr.E03323, Eucgr.E03340, Eucgr.E03347, Eucgr.E03348, Eucgr.E03350, Eucgr.E03352, Eucgr.E03354, Eucgr.E03355, Eucgr.E03363, Eucgr.E03394, Eucgr.E03435, Eucgr.E03437,
Eucgr.E03439, Eucgr.E03441, Eucgr.E03445, Eucgr.E03448, Eucgr.E03468, Eucgr.E03472, Eucgr.E03516, Eucgr.E03536, Eucgr.E03611, Eucgr.E03648, Eucgr.E03658, Eucgr.E03668, Eucgr.E03671, Eucgr.E03789, Eucgr.E03818, Eucgr.E03850, Eucgr.E03854, Eucgr.E03855, Eucgr.E03856, Eucgr.E03858, Eucgr.E03859, Eucgr.E03870, Eucgr.E03887, Eucgr.E03908, Eucgr.E03920,
Eucgr.E03921, Eucgr.E03923, Eucgr.E03924, Eucgr.E03928, Eucgr.E03930, Eucgr.E03931, Eucgr.E03952, Eucgr.E03953, Eucgr.E03956, Eucgr.E03960, Eucgr.E03984, Eucgr.E03985, Eucgr.E03991, Eucgr.E04000, Eucgr.E04006, Eucgr.E04011, Eucgr.E04012, Eucgr.E04016, Eucgr.E04040, Eucgr.E04049, Eucgr.E04055, Eucgr.E04058, Eucgr.E04059, Eucgr.E04075, Eucgr.E04076,
Eucgr.E04079, Eucgr.E04090, Eucgr.E04113, Eucgr.E04118, Eucgr.E04175, Eucgr.E04191, Eucgr.E04197, Eucgr.E04208, Eucgr.E04248, Eucgr.E04250, Eucgr.E04272, Eucgr.E04316, Eucgr.E04320, Eucgr.E04328, Eucgr.E04335, Eucgr.E04338, Eucgr.E04362, Eucgr.F00011, Eucgr.F00024, Eucgr.F00032, Eucgr.F00038, Eucgr.F00039, Eucgr.F00049, Eucgr.F00082, Eucgr.F00083,
Eucgr.F00089, Eucgr.F00103, Eucgr.F00122, Eucgr.F00123, Eucgr.F00132, Eucgr.F00133, Eucgr.F00150, Eucgr.F00153, Eucgr.F00164, Eucgr.F00168, Eucgr.F00182, Eucgr.F00187, Eucgr.F00189, Eucgr.F00200, Eucgr.F00237, Eucgr.F00239, Eucgr.F00240, Eucgr.F00252, Eucgr.F00267, Eucgr.F00299, Eucgr.F00306, Eucgr.F00330, Eucgr.F00331, Eucgr.F00339, Eucgr.F00367,
Eucgr.F00368, Eucgr.F00371, Eucgr.F00372, Eucgr.F00376, Eucgr.F00383, Eucgr.F00402, Eucgr.F00404, Eucgr.F00405, Eucgr.F00412, Eucgr.F00421, Eucgr.F00427, Eucgr.F00429, Eucgr.F00436, Eucgr.F00440, Eucgr.F00451, Eucgr.F00464, Eucgr.F00467, Eucgr.F00526, Eucgr.F00555, Eucgr.F00613, Eucgr.F00658, Eucgr.F00668, Eucgr.F00710, Eucgr.F00717, Eucgr.F00721,
Eucgr.F00740, Eucgr.F00742, Eucgr.F00743, Eucgr.F00750, Eucgr.F00758, Eucgr.F00766, Eucgr.F00771, Eucgr.F00839, Eucgr.F00879, Eucgr.F00897, Eucgr.F00926, Eucgr.F00928, Eucgr.F00951, Eucgr.F00952, Eucgr.F00955, Eucgr.F01063, Eucgr.F01074, Eucgr.F01091, Eucgr.F01092, Eucgr.F01100, Eucgr.F01102, Eucgr.F01114, Eucgr.F01130, Eucgr.F01149, Eucgr.F01160,
Eucgr.F01176, Eucgr.F01180, Eucgr.F01183, Eucgr.F01236, Eucgr.F01248, Eucgr.F01300, Eucgr.F01362, Eucgr.F01368, Eucgr.F01379, Eucgr.F01414, Eucgr.F01442, Eucgr.F01462, Eucgr.F01472, Eucgr.F01475, Eucgr.F01476, Eucgr.F01480, Eucgr.F01491, Eucgr.F01532, Eucgr.F01547, Eucgr.F01559, Eucgr.F01561, Eucgr.F01562, Eucgr.F01568, Eucgr.F01572, Eucgr.F01578,
Eucgr.F01579, Eucgr.F01593, Eucgr.F01612, Eucgr.F01619, Eucgr.F01632, Eucgr.F01644, Eucgr.F01664, Eucgr.F01666, Eucgr.F01674, Eucgr.F01698, Eucgr.F01700, Eucgr.F01707, Eucgr.F01709, Eucgr.F01715, Eucgr.F01730, Eucgr.F01731, Eucgr.F01732, Eucgr.F01755, Eucgr.F01767, Eucgr.F01771, Eucgr.F01783, Eucgr.F01785, Eucgr.F01788, Eucgr.F01814, Eucgr.F01840,
Eucgr.F01853, Eucgr.F01903, Eucgr.F01910, Eucgr.F01923, Eucgr.F01950, Eucgr.F01963, Eucgr.F01977, Eucgr.F01992, Eucgr.F02016, Eucgr.F02031, Eucgr.F02036, Eucgr.F02038, Eucgr.F02044, Eucgr.F02045, Eucgr.F02046, Eucgr.F02049, Eucgr.F02058, Eucgr.F02073, Eucgr.F02085, Eucgr.F02134, Eucgr.F02136, Eucgr.F02148, Eucgr.F02158, Eucgr.F02159, Eucgr.F02167,
Eucgr.F02169, Eucgr.F02197, Eucgr.F02203, Eucgr.F02215, Eucgr.F02232, Eucgr.F02234, Eucgr.F02239, Eucgr.F02258, Eucgr.F02265, Eucgr.F02270, Eucgr.F02271, Eucgr.F02274, Eucgr.F02276, Eucgr.F02277, Eucgr.F02295, Eucgr.F02296, Eucgr.F02298, Eucgr.F02310, Eucgr.F02357, Eucgr.F02368, Eucgr.F02369, Eucgr.F02382, Eucgr.F02408, Eucgr.F02438, Eucgr.F02441,
Eucgr.F02494, Eucgr.F02525, Eucgr.F02555, Eucgr.F02577, Eucgr.F02579, Eucgr.F02583, Eucgr.F02585, Eucgr.F02586, Eucgr.F02609, Eucgr.F02612, Eucgr.F02631, Eucgr.F02633, Eucgr.F02635, Eucgr.F02659, Eucgr.F02661, Eucgr.F02674, Eucgr.F02675, Eucgr.F02683, Eucgr.F02696, Eucgr.F02700, Eucgr.F02702, Eucgr.F02707, Eucgr.F02713, Eucgr.F02723, Eucgr.F02726,
Eucgr.F02743, Eucgr.F02752, Eucgr.F02758, Eucgr.F02768, Eucgr.F02776, Eucgr.F02792, Eucgr.F02799, Eucgr.F02800, Eucgr.F02807, Eucgr.F02818, Eucgr.F02831, Eucgr.F02848, Eucgr.F02854, Eucgr.F02862, Eucgr.F02867, Eucgr.F02871, Eucgr.F02875, Eucgr.F02919, Eucgr.F02922, Eucgr.F02925, Eucgr.F02946, Eucgr.F02968, Eucgr.F02969, Eucgr.F02988, Eucgr.F02996,
Eucgr.F03004, Eucgr.F03008, Eucgr.F03028, Eucgr.F03034, Eucgr.F03038, Eucgr.F03039, Eucgr.F03051, Eucgr.F03053, Eucgr.F03062, Eucgr.F03076, Eucgr.F03084, Eucgr.F03089, Eucgr.F03101, Eucgr.F03126, Eucgr.F03141, Eucgr.F03162, Eucgr.F03163, Eucgr.F03165, Eucgr.F03168, Eucgr.F03171, Eucgr.F03183, Eucgr.F03185, Eucgr.F03194, Eucgr.F03210, Eucgr.F03226,
Eucgr.F03229, Eucgr.F03232, Eucgr.F03249, Eucgr.F03274, Eucgr.F03286, Eucgr.F03302, Eucgr.F03329, Eucgr.F03331, Eucgr.F03333, Eucgr.F03339, Eucgr.F03341, Eucgr.F03356, Eucgr.F03363, Eucgr.F03364, Eucgr.F03392, Eucgr.F03395, Eucgr.F03415, Eucgr.F03424, Eucgr.F03431, Eucgr.F03432, Eucgr.F03460, Eucgr.F03494, Eucgr.F03506, Eucgr.F03507, Eucgr.F03512,
Eucgr.F03527, Eucgr.F03531, Eucgr.F03532, Eucgr.F03545, Eucgr.F03547, Eucgr.F03553, Eucgr.F03583, Eucgr.F03597, Eucgr.F03614, Eucgr.F03616, Eucgr.F03619, Eucgr.F03621, Eucgr.F03631, Eucgr.F03643, Eucgr.F03646, Eucgr.F03659, Eucgr.F03671, Eucgr.F03685, Eucgr.F03689, Eucgr.F03698, Eucgr.F03705, Eucgr.F03709, Eucgr.F03713, Eucgr.F03731, Eucgr.F03736,
Eucgr.F03748, Eucgr.F03775, Eucgr.F03787, Eucgr.F03793, Eucgr.F03805, Eucgr.F03806, Eucgr.F03823, Eucgr.F03840, Eucgr.F03843, Eucgr.F03868, Eucgr.F03895, Eucgr.F03908, Eucgr.F03922, Eucgr.F03933, Eucgr.F03936, Eucgr.F03948, Eucgr.F03952, Eucgr.F03956, Eucgr.F03957, Eucgr.F03960, Eucgr.F03976, Eucgr.F03980, Eucgr.F03987, Eucgr.F03988, Eucgr.F04020
